Organism: Mus musculus (translated from human by orthology)
Modification: phosphorylation

Substrates and sites (the sources may list a subunit or partner of the modifying enzyme):
1. Pak1: Thr423 [SIGNOR; PMID 11864573]

Enzyme: Ppm1e
Protein name: Protein phosphatase 1E